AMP biosynthesis via salvage pathway in Thermoanaerobaculum aquaticum

Class: Purine metabolism. Proteins placed by automatic annotation (unreviewed entries).

Sub-pathway: AMP from ADP
Step 1 of 1: adenylate kinase (EC 2.7.4.3). Genes: adk (EG19_09585, A0A062XUW9)
  AMP + ATP = 2 ADP [RHEA:12973]
